Organism: Amblyomma maculatum. Proteins placed by automatic annotation (unreviewed entries).

Other members. Genes: G3MHQ8

Pathway: tetrahydrobiopterin biosynthesis (cofactor biosynthesis) in Amblyomma maculatum.
